Pathway: Propanoate metabolism - Octadecabacter temperatus
KEGG pathway otm00640
Organism: Octadecabacter temperatus (Prokaryotes > Bacteria > Alphaproteobacteria > Octadecabacter)
The steps and any description are KEGG's general ones. This genome's genes are matched to them by orthology.
Class: Metabolism > Carbohydrate metabolism

[Propanoyl-CoA metabolism, propanoyl-CoA => succinyl-CoA (module M00741, complete in this genome)]
1. Propanoyl-CoA => (S)-Methylmalonyl-CoA. ATP + Propanoyl-CoA + HCO3- <=> ADP + Orthophosphate + (S)-Methylmalonyl-CoA (R01859, EC 6.4.1.3). Catalysed by propionyl-CoA carboxylase alpha subunit: accA1 (OSB_22260); propionyl-CoA carboxylase beta subunit: accD5 (OSB_22310).
2. (S)-Methylmalonyl-CoA <=> (R)-Methylmalonyl-CoA. (R)-Methylmalonyl-CoA <=> (S)-Methylmalonyl-CoA (R02765, EC 5.1.99.1). Catalysed by methylmalonyl-CoA/ethylmalonyl-CoA epimerase: OSB_23640.
3. (R)-Methylmalonyl-CoA <=> Succinyl-CoA (R00833, EC 5.4.99.2). Catalysed by methylmalonyl-CoA mutase: scpA_2 (OSB_22240).

[Further reactions]
- Propenoyl-CoA <=> 3-Hydroxypropionyl-CoA. 3-Hydroxypropionyl-CoA <=> Propenoyl-CoA + H2O (R03045, EC 4.2.1.17). Catalysed by 3-hydroxyacyl-CoA dehydrogenase / enoyl-CoA hydratase / 3-hydroxybutyryl-CoA epimerase: fadJ (OSB_22790).
- 3-Oxopropanoate => Acetyl-CoA. 3-Oxopropanoate + CoA + NAD+ <=> Acetyl-CoA + CO2 + NADH + H+ (R00705, EC 1.2.1.18, 1.2.1.27). Catalysed by malonate-semialdehyde dehydrogenase (acetylating) / methylmalonate-semialdehyde dehydrogenase: mmsA (OSB_16990).
- 3-Oxopropanoate => Acetyl-CoA. 3-Oxopropanoate + CoA + NADP+ <=> Acetyl-CoA + CO2 + NADPH + H+ (R00706, EC 1.2.1.18). Catalysed by malonate-semialdehyde dehydrogenase (acetylating) / methylmalonate-semialdehyde dehydrogenase: mmsA.
- (Z)-But-2-ene-1,2,3-tricarboxylate <=> (2S,3R)-3-Hydroxybutane-1,2,3-tricarboxylate. (2S,3R)-3-Hydroxybutane-1,2,3-tricarboxylate <=> (Z)-But-2-ene-1,2,3-tricarboxylate + H2O (R04425, EC 4.2.1.99). Catalysed by aconitate hydratase 2 / 2-methylisocitrate dehydratase: acnB (OSB_33140); aconitate hydratase A / 2-methylisocitrate dehydratase: acnA (OSB_19920).
- Propanoyl-CoA <=> Propionyladenylate. Propionyladenylate + CoA <=> AMP + Propanoyl-CoA (R00926, EC 6.2.1.1, 6.2.1.17). Catalysed by acetyl-CoA synthetase: acsA_1 (OSB_11810); propionyl-CoA synthetase: acsA_2 (OSB_23040).
- Propionyladenylate <=> Propanoate. ATP + Propanoate <=> Diphosphate + Propionyladenylate (R01354, EC 6.2.1.1, 6.2.1.17). Catalysed by acetyl-CoA synthetase: acsA_1; propionyl-CoA synthetase: acsA_2.
- Enzyme N6-(dihydrolipoyl)lysine => Enzyme N6-(lipoyl)lysine. Enzyme N6-(dihydrolipoyl)lysine + NAD+ <=> Enzyme N6-(lipoyl)lysine + NADH + H+ (R07618, EC 1.8.1.4). Catalysed by dihydrolipoyl dehydrogenase: lpd3 (OSB_04600), lpd (OSB_17050).
- Propanoate <=> Propanoyl phosphate. ATP + Propanoate <=> ADP + Propanoyl phosphate (R01353, EC 2.7.2.1). Catalysed by acetate kinase: ackA (OSB_27950).
- Propenoyl-CoA => Propanoyl-CoA. Propanoyl-CoA + NADP+ <=> Propenoyl-CoA + NADPH + H+ (R00919, EC 1.3.1.-). Catalysed by acrylyl-CoA reductase (NADPH): acuI (OSB_12940).
- beta-Alanine <=> 3-Oxopropanoate. beta-Alanine + 2-Oxoglutarate <=> 3-Oxopropanoate + L-Glutamate (R00908, EC 2.6.1.19). Catalysed by 4-aminobutyrate aminotransferase: puuE (OSB_15850).
- Acetyl-CoA => Malonyl-CoA. ATP + Acetyl-CoA + HCO3- <=> ADP + Orthophosphate + Malonyl-CoA (R00742, EC 6.4.1.2). Catalysed by acetyl-CoA carboxylase, biotin carboxylase subunit: accC (OSB_11780); acetyl-CoA carboxylase carboxyl transferase subunit alpha: accA_1 (OSB_06050), accA_2 (OSB_28810); acetyl-CoA carboxylase carboxyl transferase subunit beta: accD (OSB_01230); acetyl-CoA carboxylase biotin carboxyl carrier protein: accB (OSB_11790).
- Malonyl-CoA => Acetyl-CoA. Malonyl-CoA <=> Acetyl-CoA + CO2 (R00233, EC 4.1.1.9). Catalysed by malonyl-CoA decarboxylase: OSB_07860.
- (S)-Methylmalonate semialdehyde => Propanoyl-CoA. (S)-Methylmalonate semialdehyde + CoA + NAD+ <=> Propanoyl-CoA + CO2 + NADH + H+ (R00935, EC 1.2.1.27). Catalysed by malonate-semialdehyde dehydrogenase (acetylating) / methylmalonate-semialdehyde dehydrogenase: mmsA.
- Succinate <=> Succinyl-CoA. ATP + Succinate + CoA <=> ADP + Orthophosphate + Succinyl-CoA (R00405, EC 6.2.1.5). Catalysed by succinyl-CoA synthetase alpha subunit: sucD (OSB_04660); succinyl-CoA synthetase beta subunit: sucC (OSB_04690).

[Compounds on the reference map, across all species]
Acetyl-CoA; Succinate; Thiamin diphosphate; Malonyl-CoA; Succinyl-CoA; beta-Alanine; Propanoyl-CoA; 2-Oxobutanoate; Glycerone phosphate; Propanoate; (S)-Lactate; 3-Oxopropanoate; (S)-Lactaldehyde; Propanal; Acrylic acid; Methylglyoxal; Propane-1,2-diol; (S)-Methylmalonyl-CoA; Propynoate; Lactoyl-CoA; Propenoyl-CoA; 3-Hydroxypropanoate; (R)-Methylmalonyl-CoA; Methylmalonate; 2-Methylcitrate; beta-Alanyl-CoA; Propanoyl phosphate; (Z)-But-2-ene-1,2,3-tricarboxylate; (2S,3R)-3-Hydroxybutane-1,2,3-tricarboxylate; Hydroxyacetone; 3-Hydroxypropionyl-CoA; Propane-1-ol; Propionyladenylate; 2-Hydroxybutanoic acid; 3-Oxopropionyl-CoA; (S)-Methylmalonate semialdehyde; Enzyme N6-(lipoyl)lysine; Enzyme N6-(dihydrolipoyl)lysine; 2-(alpha-Hydroxypropyl)thiamine diphosphate; Enzyme N6-(S-propyldihydrolipoyl)lysine; 2-Methyl-trans-aconitate

[Modules complete in this genome]
- Propanoyl-CoA metabolism, propanoyl-CoA => succinyl-CoA (M00741)

[Related pathways]
- Glycolysis / Gluconeogenesis; Citrate cycle (TCA cycle); Glycine, serine and threonine metabolism; Cysteine and methionine metabolism; Valine, leucine and isoleucine degradation; beta-Alanine metabolism; Pyruvate metabolism; C5-Branched dibasic acid metabolism; Pantothenate and CoA biosynthesis
